Protein biosynthesis > aminoacyl-tRNA synthetase activities > asparagine-tRNA ligase
Lactuca sativa, MapMan bin assignment (PLAZA 5.0)

Identifier: 17.2.3
Parent bin: Protein biosynthesis > aminoacyl-tRNA synthetase activities

Genes assigned to this bin (3):
- Lsat_1_v5_gn_2_85561
- Lsat_1_v5_gn_5_178460
- Lsat_1_v5_gn_6_90981
